One subsystem of Gut microbiome atlas model msp_0393, a genome-scale metabolic model of unclassified Ruminococcaceae (metagenomic species pangenome msp_0393): 4 reactions.
The model file names no subsystems; reactions are grouped by the subsystem or pathway that their identifiers have in BiGG, VMH, KEGG or MetaCyc, so a group may be only a fragment of its pathway.

- H2O + 3-Fumarylpyruvate → Pyruvate + H+ + Fumarate in the cytosol. 3-Fumarylpyruvate acylhydrolase (EC 3.7.1.5), no gene assigned.
- 2,4-Dihydroxyhept-2-enedioate → Pyruvate + 4-Oxobutanoate in the cytosol. rxn01203 (EC 4.1.2.-), no gene assigned.
- ATP + CoA + H+ + 4-Hydroxyphenylacetate → PPi + AMP + 4-Hydroxyphenylacetyl-CoA in the cytosol. 4-Hydroxyphenylacetate:CoA ligase (AMP-forming) (EC 6.2.1.30, 6.2.1.-), no gene assigned.
- NADH + H+ + 3,4-Dihydroxymandelaldehyde → NAD + 3,4-Dihydroxyphenylethyleneglycol in the cytosol. 3,4-Dihydroxyphenylethyleneglycol:NAD+ oxidoreductase (EC 1.1.1.1), no gene assigned.

Subsystem: Tyrosine metabolism